Protein processing in endoplasmic reticulum - Bacillus sonorensis
KEGG pathway bson04141
Organism: Bacillus sonorensis (Prokaryotes > Bacteria > Bacilli > Bacillus)
The steps and any description are KEGG's general ones. This genome's genes are matched to them by orthology.
Class: Genetic Information Processing > Folding, sorting and degradation

The endoplasmic reticulum (ER) is a subcellular organelle where proteins are folded with the help of lumenal chaperones. Newly synthesized peptides enter the ER via the sec61 pore and are glycosylated. Correctly folded proteins are packaged into transport vesicles that shuttle them to the Golgi complex. Misfolded proteins are retained within the ER lumen in complex with molecular chaperones. Proteins that are terminally misfolded bind to BiP and are directed toward degradation through the proteasome in a process called ER-associated degradation (ERAD). Accumulation of misfolded proteins in the ER causes ER stress and activates a signaling pathway called the unfolded protein response (UPR). In certain severe situations, however, the protective mechanisms activated by the UPR are not sufficient to restore normal ER function and cells die by apoptosis.

[Genes]
- S101395_04970: Chaperone protein HtpG [K04079]
- S101395_02131: Small heat shock protein C2 [K13993]
